Organism: Oxalicibacterium solurbis. Proteins placed by automatic annotation (unreviewed entries).

Sub-pathway: GMP from XMP (L-Gln route)
Step 1 of 1: GMP synthase (glutamine-hydrolyzing) (EC 6.3.5.2). Genes: guaA (GCM10011430_17860, A0A8J3B0Y8)
  XMP + L-glutamine + ATP + H2O = GMP + L-glutamate + AMP + diphosphate + 2 H(+) [RHEA:11680]

Pathway: GMP biosynthesis (purine metabolism) in Oxalicibacterium solurbis.
